Organism: Populus trichocarpa. Proteins placed by automatic annotation (unreviewed entries).

Sub-pathway: N-acetyl-alpha-D-glucosamine 1-phosphate from alpha-D-glucosamine 6-phosphate (route I)
Step 1 of 2: glucosamine-phosphate N-acetyltransferase (EC 2.3.1.4). Genes: POPTR_018G086400 (B9ILT1), POPTR_006G164200 (U5GBF5)
  D-glucosamine 6-phosphate + acetyl-CoA = N-acetyl-D-glucosamine 6-phosphate + CoA + H(+) [RHEA:10292]
Step 2 of 2: phosphoacetylglucosamine mutase (EC 5.4.2.3). Genes: POPTR_001G146900 (B9MTY0)
  N-acetyl-alpha-D-glucosamine 1-phosphate = N-acetyl-D-glucosamine 6-phosphate [RHEA:23804]

Not placed at a step:
Other members. Genes: POPTR_019G065400 (A0A2K1WQL6)

Pathway: UDP-N-acetyl-alpha-D-glucosamine biosynthesis (nucleotide-sugar biosynthesis) in Populus trichocarpa.
